Pentose phosphate pathway in Neptuniibacter halophilus LMG 25378

Genome GCF_030295765.1 (Gammaproteobacteria); 4 of 8 orthologous groups present.

- Rpe, Ribulose-5-phosphate 3-epimerase (COG0036; EC 5.1.3.1): QUD59_RS04320 (WP_286239836.1, 223 aa)
- RpiA, Ribose 5-phosphate isomerase A (COG0120; EC 5.3.1.6): QUD59_RS07085 (WP_286240473.1, 223 aa)
- TktA, Transketolase (COG0021; EC 2.2.1.1): QUD59_RS09550 (WP_286236694.1, 664 aa)
- TalB, Transaldolase (COG0176; EC 2.2.1.2): QUD59_RS15315 (WP_286238039.1, 315 aa)
Not found in this genome: Zwf (COG0364), Pgl (COG0363), Gnd (COG0362), RpiB (COG0698)
